Pathway: Ribosome - Vibrio nigripulchritudo
KEGG pathway vni03010
Organism: Vibrio nigripulchritudo (Prokaryotes > Bacteria > other Gammaproteobacteria > Vibrio)
Projected from a reference pathway through KEGG orthologs, so not all of it need apply to this organism.
Class: Genetic Information Processing > Translation

## Genes
* VIBNI_A16s_rRNA_1: ribosomal RNA 16S ribosomal RNA [K01977]
* VIBNI_A16s_rRNA_2: ribosomal RNA 16S ribosomal RNA [K01977]
* VIBNI_A16s_rRNA_3: ribosomal RNA 16S ribosomal RNA [K01977]
* VIBNI_A16s_rRNA_4: ribosomal RNA 16S ribosomal RNA [K01977]
* VIBNI_A16s_rRNA_5: ribosomal RNA 16S ribosomal RNA [K01977]
* VIBNI_A16s_rRNA_6: ribosomal RNA 16S ribosomal RNA [K01977]
* VIBNI_A16s_rRNA_7: ribosomal RNA 16S ribosomal RNA [K01977]
* VIBNI_A16s_rRNA_8: ribosomal RNA 16S ribosomal RNA [K01977]
* VIBNI_A23s_rRNA_1: ribosomal RNA 23S ribosomal RNA [K01980]
* VIBNI_A23s_rRNA_2: ribosomal RNA 23S ribosomal RNA [K01980]
* VIBNI_A23s_rRNA_3: ribosomal RNA 23S ribosomal RNA [K01980]
* VIBNI_A23s_rRNA_4: ribosomal RNA 23S ribosomal RNA [K01980]
* VIBNI_A23s_rRNA_5: ribosomal RNA 23S ribosomal RNA [K01980]
* VIBNI_A23s_rRNA_6: ribosomal RNA 23S ribosomal RNA [K01980]
* VIBNI_A23s_rRNA_7: ribosomal RNA 23S ribosomal RNA [K01980]
* VIBNI_A23s_rRNA_8: ribosomal RNA 23S ribosomal RNA [K01980]
* VIBNI_A5s_rRNA_1: ribosomal RNA 5S ribosomal RNA [K01985]
* VIBNI_A5s_rRNA_2: ribosomal RNA 5S ribosomal RNA [K01985]
* VIBNI_A5s_rRNA_3: ribosomal RNA 5S ribosomal RNA [K01985]
* VIBNI_A5s_rRNA_4: ribosomal RNA 5S ribosomal RNA [K01985]
* VIBNI_A5s_rRNA_5: ribosomal RNA 5S ribosomal RNA [K01985]
* VIBNI_A5s_rRNA_6: ribosomal RNA 5S ribosomal RNA [K01985]
* VIBNI_A5s_rRNA_7: ribosomal RNA 5S ribosomal RNA [K01985]
* VIBNI_A5s_rRNA_8: ribosomal RNA 5S ribosomal RNA [K01985]
* VIBNI_A5s_rRNA_9: ribosomal RNA 5S ribosomal RNA [K01985]
* rpsA (VIBNI_A2334): 30S ribosomal subunit protein S1 [K02945]
* rpsB (VIBNI_A2504): 30S ribosomal protein S2 [K02967]
* rpsC (VIBNI_A3172): 30S ribosomal subunit protein S3 [K02982]
* rpsD (VIBNI_A3154): 30S ribosomal subunit protein S4 [K02986]
* rpsE (VIBNI_A3161): 30S ribosomal subunit protein S5 [K02988]
* rpsF (VIBNI_A3552): 30S ribosomal subunit protein S6 [K02990]
* rpsG (VIBNI_A3184): 30S ribosomal subunit protein S7 [K02992]
* rpsH (VIBNI_A3164): 30S ribosomal subunit protein S8 [K02994]
* rpsI (VIBNI_A0208): 30S ribosomal subunit protein S9 [K02996]
* rpsJ (VIBNI_A3179): 30S ribosomal subunit protein S10 [K02946]
* rpsK (VIBNI_A3155): 30S ribosomal subunit protein S11 [K02948]
* rpsL (VIBNI_A3185): 30S ribosomal subunit protein S12 [K02950]
* rpsM (VIBNI_A3156): 30S ribosomal subunit protein S13 [K02952]
* rpsN (VIBNI_A3165): 30S ribosomal subunit protein S14 [K02954]
* rpsO (VIBNI_A2794): 30S ribosomal protein S15 [K02956]
* rpsP (VIBNI_A0165): 30S ribosomal subunit protein S16 [K02959]
* rpsQ (VIBNI_A3169): 30S ribosomal subunit protein S17 [K02961]
* rpsR (VIBNI_A3550): 30S ribosomal subunit protein S18 [K02963]
* rpsS (VIBNI_A3174): 30S ribosomal subunit protein S19 [K02965]
* rpsT (VIBNI_A0356): 30S ribosomal subunit protein S20 [K02968]
* rpsU (VIBNI_A2867): 30S ribosomal subunit protein S21 [K02970]
* rplA (VIBNI_A3330): 50S ribosomal subunit protein L1 [K02863]
* rplB (VIBNI_A3175): 50S ribosomal subunit protein L2 [K02886]
* rplC (VIBNI_A3178): 50S ribosomal subunit protein L3 [K02906]
* rplD (VIBNI_A3177): 50S ribosomal subunit protein L4 [K02926]
* rplE (VIBNI_A3166): 50S ribosomal subunit protein L5 [K02931]
* rplF (VIBNI_A3163): 50S ribosomal subunit protein L6 [K02933]
* rplI (VIBNI_A3549): 50S ribosomal subunit protein L9 [K02939]
* rplJ (VIBNI_A3328): 50S ribosomal subunit protein L10 [K02864]
* rplK (VIBNI_A3331): 50S ribosomal subunit protein L11 [K02867]
* rplL (VIBNI_A3327): 50S ribosomal subunit protein L7/L12 [K02935]
* rplM (VIBNI_A0207): 50S ribosomal subunit protein L13 [K02871]
* rplN (VIBNI_A3168): 50S ribosomal subunit protein L14 [K02874]
* rplO (VIBNI_A3159): 50S ribosomal subunit protein L15 [K02876]
* rplP (VIBNI_A3171): 50S ribosomal subunit protein L16 [K02878]
* rplQ (VIBNI_A3152): 50S ribosomal subunit protein L17 [K02879]
* rplR (VIBNI_A3162): 50S ribosomal subunit protein L18 [K02881]
* rplS (VIBNI_A0168): 50S ribosomal subunit protein L19 [K02884]
* rplT (VIBNI_A2086): 50S ribosomal subunit protein L20 [K02887]
* rplU (VIBNI_A2926): 50S ribosomal subunit protein L21 [K02888]
* rplV (VIBNI_A3173): 50S ribosomal subunit protein L22 [K02890]
* rplW (VIBNI_A3176): 50S ribosomal subunit protein L23 [K02892]
* rplX (VIBNI_A3167): 50S ribosomal subunit protein L24 [K02895]
* rplY (VIBNI_A2221): 50S ribosomal protein L25 [K02897]
* rpmA (VIBNI_A2925): 50S ribosomal subunit protein L27 [K02899]
* rpmB (VIBNI_A3698): 50S ribosomal subunit protein L28 [K02902]
* rpmC (VIBNI_A3170): 50S ribosomal subunit protein L29 [K02904]
* rpmD (VIBNI_A3160): 50S ribosomal subunit protein L30 [K02907]
* rpmE2 (VIBNI_A0602): 50S ribosomal protein L31 type B [K02909]
* rpmE (VIBNI_A3603): 50S ribosomal subunit protein L31 [K02909]
* rpmF (VIBNI_A2365): 50S ribosomal protein L32 [K02911]
* rpmG (VIBNI_A3697): 50S ribosomal subunit protein L33 [K02913]
* rpmH (VIBNI_A3888): 50S ribosomal subunit protein L34 [K02914]
* rpmI (VIBNI_A2087): 50S ribosomal subunit protein L35 [K02916]
* rpmJ (VIBNI_A0603): 50S ribosomal protein L36 [K02919]
* rpmJ (VIBNI_A3157): 50S ribosomal subunit protein L36 [K02919]
